L-tryptophan degradation via kynurenine pathway in Modestobacter caceresii

Class: Amino-acid degradation. Proteins placed by automatic annotation (unreviewed entries).

Sub-pathway: L-kynurenine from L-tryptophan
Step 1 of 2: tryptophan 2,3-dioxygenase (EC 1.13.11.11). Genes: kynA (IN07_09535, A0A098Y8U2)
  L-tryptophan + O2 = N-formyl-L-kynurenine [RHEA:24536]
